Pyruvate oxidation in Yimella cx-51

Genome GCF_017654605.1 (Actinomycetota); 7 of 10 orthologous groups present.

- AcoB, Pyruvate/2-oxoglutarate/acetoin dehydrogenase complex, dehydrogenase (E1) component, beta subunit (COG0022; EC 1.2.4.1): J5M86_RS00880 (WP_188059999.1, 326 aa), J5M86_RS13210 (WP_188059006.1, 345 aa), J5M86_RS13285 (WP_188058994.1, 726 aa)
- AceF, Pyruvate/2-oxoglutarate dehydrogenase complex, dihydrolipoamide acyltransferase (E2) component (COG0508; EC 2.3.1.12): J5M86_RS00885 (WP_188059998.1, 471 aa), J5M86_RS09060 (WP_188060950.1, 607 aa), J5M86_RS10650 (WP_188059449.1, 1289 aa), J5M86_RS13215 (WP_188059005.1, 457 aa)
- PorA, Pyruvate:ferredoxin oxidoreductase or related 2-oxoacid:ferredoxin oxidoreductase, alpha subunit (COG0674; EC 1.2.7.1): J5M86_RS02735 (WP_188059626.1, 625 aa)
- PorB, Pyruvate:ferredoxin oxidoreductase or related 2-oxoacid:ferredoxin oxidoreductase, beta subunit (COG1013; EC 1.2.7.1): J5M86_RS02730 (WP_188059627.1, 354 aa)
- PorG, Pyruvate:ferredoxin oxidoreductase or related 2-oxoacid:ferredoxin oxidoreductase, gamma subunit (COG1014; EC 1.2.7.1): J5M86_RS02735 (WP_188059626.1, 625 aa)
- AcoA, TPP-dependent pyruvate or acetoin dehydrogenase subunit alpha (COG1071; EC 1.2.4.1): J5M86_RS00875 (WP_188060016.1, 389 aa), J5M86_RS13205 (WP_188059007.1, 374 aa), J5M86_RS13285 (WP_188058994.1, 726 aa)
- AceE, Pyruvate dehydrogenase complex, dehydrogenase (E1) component (COG2609; EC 1.2.4.1): J5M86_RS06030 (WP_188060302.1, 921 aa)
Not found in this genome: PorD (COG1144), PflD (COG1882), PDC1 (COG3961)
